Organism: Antarctobacter heliothermus. Proteins placed by automatic annotation (unreviewed entries).

Member: glycerol-3-phosphate dehydrogenase [NAD(P)(+)] (EC 1.1.1.94); glycerol-3-phosphate dehydrogenase (NAD(+)) (EC 1.1.1.8). Genes: gpsA (ANTHELSMS3_00956, A0A222E0K5)
  sn-glycerol 3-phosphate + NAD(+) = dihydroxyacetone phosphate + NADH + H(+) [RHEA:11092]
  sn-glycerol 3-phosphate + NADP(+) = dihydroxyacetone phosphate + NADPH + H(+) [RHEA:11096]

Pathway: glycerophospholipid metabolism (membrane lipid metabolism) in Antarctobacter heliothermus.
